Organism: Cenchrus purpureus
Source: MapMan bin assignment (PLAZA 5.0)

Genes assigned to this bin (5):
GWHGAORA053962, GWHGAORA014843, GWHGAORA017713, GWHGAORA053973, GWHGAORA057921

MapMan bin: Vesicle trafficking > ER export trafficking > Coat protein II (COPII) coatomer machinery > coat protein recruiting > Sar1-GTPase-regulating protein (Sec16)
Identifier: 22.1.1.2.3
Parent bin: Vesicle trafficking > ER export trafficking > Coat protein II (COPII) coatomer machinery > coat protein recruiting
